Lipoate biosynthesis in Pseudothermotoga lettingae TMO

Genome GCF_000017865.1 (Thermotogota); 1 of 3 orthologous groups present.

- LplA, Lipoate-protein ligase A (COG0095; EC 6.3.1.20): TLET_RS01220 (WP_012002287.1, 245 aa)
  L-lysyl-[lipoyl-carrier protein] + (R)-lipoate + ATP = N(6)-[(R)-lipoyl]-L-lysyl-[lipoyl-carrier protein] + AMP + diphosphate + H(+)
Not found in this genome: LipA (COG0320), LipB (COG0321)
